Carbohydrate-active enzymes of one genome, by CAZy family (locus or protein name [GenBank protein]).
Glycoside Hydrolases (GH) in 203 proteins; GlycosylTransferases (GT) in 82 proteins; Polysaccharide Lyases (PL) in 14 proteins; Carbohydrate Esterases (CE) in 16 proteins; Auxiliary Activitys (AA) in 4 proteins; Carbohydrate-Binding Modules (CBM) in 84 proteins

GH1 (5): CP983_27290 [QEV69988.1]; CP983_42930 [QEV72731.1]; CP983_07490 [QEV66532.1]; CP983_29095 [QEV70298.1]; CP983_42150 [QEV72601.1]
GH2 (7): CP983_03070 [QEV65768.1]; CP983_10375 [QEV67040.1]; CP983_07110 [QEV66461.1]; CP983_09360 [QEV66862.1]; CP983_01000 [QEV65420.1]; CP983_42520 [QEV72666.1]; CP983_42570 [QEV72675.1]
GH2+CBM42 (1): CP983_42500 [QEV73625.1]
GH2+CBMnc+GH2 (1): CP983_05035 [QEV66087.1]
GH3 (5): CP983_14490 [QEV67773.1]; CP983_30045 [QEV70466.1]; CP983_10190 [QEV67008.1]; CP983_27525 [QEV70028.1]; CP983_17120 [QEV68233.1]
GH3+CBM6 (1): CP983_12315 [QEV67380.1]
GH4 (2): CP983_07080 [QEV66455.1]; CP983_28155 [QEV70135.1]
GH5 (4): CP983_42705 [QEV72698.1]; CP983_02855 [QEV72928.1]; CP983_04890 [QEV66061.1]; CP983_38680 [QEV71996.1]
GH5+CBM2 (2): CP983_39955 [QEV72209.1]; CP983_23840 [QEV69388.1]
GH6 (2): CP983_27095 [QEV69955.1]; CP983_35940 [QEV71508.1]
GH10 (1): CP983_36465 [QEV71605.1]
GH10+CBM2 (1): CP983_41465 [QEV72483.1]
GH12 (1): CP983_12275 [QEV67373.1]
GH13 (9): CP983_31105 [QEV73423.1]; CP983_20915 [QEV68884.1]; CP983_32855 [QEV70949.1]; CP983_41130 (TreS) [QEV72423.1]; CP983_09735 (TreY) [QEV66928.1]; CP983_13485 [QEV67590.1]; CP983_31120 [QEV73425.1]; CP983_06960 [QEV66432.1]; CP983_13490 (TreS) [QEV67591.1]
GH13+CBM20 (1): CP983_31115 [QEV70650.1]
GH13+CBM41+CBM41+CBM48+GH13 (1): CP983_31125 (PulA) [QEV70651.1]
GH15 (6): CP983_38845 [QEV72027.1]; CP983_33930 [QEV71142.1]; CP983_33595 [QEV71083.1]; CP983_01680 [QEV65534.1]; CP983_19670 [QEV68673.1]; CP983_29620 [QEV70387.1]
GH16 (1): CP983_27815 [QEV73363.1]
GH16+CBM13 (1): CP983_03265 [QEV65804.1]
GH16+CBM6 (1): CP983_07185 [QEV66475.1]
GH18 (5): CP983_43570 [QEV72841.1]; CP983_06185 [QEV66296.1]; CP983_36055 [QEV71531.1]; CP983_29345 [QEV70339.1]; CP983_18105 [QEV68408.1]
GH19 (2): CP983_10585 [QEV67077.1]; CP983_40720 [QEV72345.1]
GH20 (5): CP983_16405 [QEV73155.1]; CP983_27370 [QEV70002.1]; CP983_43270 [QEV72788.1]; CP983_26540 [QEV69854.1]; CP983_04925 [QEV66068.1]
GH23 (1): CP983_22775 [QEV73277.1]
GH25 (3): CP983_13360 [QEV67566.1]; CP983_33520 [QEV71069.1]; CP983_14205 [QEV67723.1]
GH27+CBM35 (1): CP983_40965 [QEV72391.1]
GH27+CBM35+CBM13 (1): CP983_02825 [QEV65725.1]
GH27+CBM51 (2): CP983_00890 [QEV65398.1]; CP983_38450 [QEV71954.1]
GH29 (2): CP983_04920 [QEV66067.1]; CP983_07070 [QEV66453.1]
GH30 (2): CP983_39795 [QEV73573.1]; CP983_26980 [QEV69932.1]
GH30+CBM13 (2): CP983_12995 [QEV67502.1]; CP983_09340 [QEV66859.1]
GH31 (2): CP983_36285 [QEV71575.1]; CP983_12265 [QEV67371.1]
GH32 (2): CP983_41290 [QEV72451.1]; CP983_41310 [QEV72455.1]
GH33 (4): CP983_07710 [QEV66568.1]; CP983_29145 [QEV70306.1]; CP983_30925 [QEV70620.1]; CP983_41950 [QEV72566.1]
GH35 (4): CP983_03510 [QEV65851.1]; CP983_39740 [QEV72169.1]; CP983_03515 [QEV65852.1]; CP983_32280 [QEV70847.1]
GH36 (4): CP983_06370 [QEV66328.1]; CP983_22295 (fragment) [QEV69125.1]; CP983_02185 [QEV65615.1]; CP983_02490 [QEV65667.1]
GH38 (3): CP983_00995 [QEV65419.1]; CP983_04880 [QEV66059.1]; CP983_07075 [QEV66454.1]
GH39 (2): CP983_34230 [QEV71198.1]; CP983_25565 [QEV69681.1]
GH39+CBM35+CBMnc+CBM35 (1): CP983_02500 [QEV65669.1]
GH42 (3): CP983_40080 [QEV72232.1]; CP983_22300 [QEV69126.1]; CP983_12285 [QEV67375.1]
GH43 (4): CP983_43205 [QEV72778.1]; CP983_42525 [QEV73626.1]; CP983_09480 [QEV66884.1]; CP983_29930 [QEV70446.1]
GH43+CBM13 (2): CP983_09475 [QEV66883.1]; CP983_09175 [QEV66833.1]
GH43+CBM42 (3): CP983_04535 [QEV66000.1]; CP983_09180 [QEV66834.1]; CP983_09945 [QEV66965.1]
GH43+CBM66 (1): CP983_42730 [QEV72703.1]
GH43+CBM91 (1): CP983_33240 [QEV71018.1]
GH43+GH43 (1): CP983_37415 [QEV71775.1]
GH46 (2): CP983_32195 [QEV70832.1]; CP983_02365 [QEV65647.1]
GH51 (2): CP983_29895 [QEV70439.1]; CP983_35145 [QEV71365.1]
GH55 (1): CP983_07510 [QEV66535.1]
GH63 (1): CP983_29400 [QEV70347.1]
GH64 (3): CP983_01885 [QEV65565.1]; CP983_02540 [QEV65676.1]; CP983_10595 [QEV67079.1]
GH65 (1): CP983_40335 [QEV73583.1]
GH74 (1): CP983_12290 [QEV67376.1]
GH74+CBM2 (1): CP983_07825 [QEV66589.1]
GH75 (2): CP983_40290 [QEV72270.1]; CP983_07790 [QEV66582.1]
GH76 (2): CP983_42720 [QEV72701.1]; CP983_42725 [QEV72702.1]
GH77 (1): CP983_28215 (MalQ) [QEV70145.1]
GH78 (1): CP983_03440 [QEV65837.1]
GH81 (1): CP983_00625 [QEV65357.1]
GH85 (1): CP983_04885 [QEV66060.1]
GH87+CBM32 (1): CP983_06955 [QEV66431.1]
GH88 (1): CP983_37470 [QEV71782.1]
GH92 (2): CP983_10475 [QEV67059.1]; CP983_00775 [QEV72874.1]
GH93 (1): CP983_42605 [QEV72682.1]
GH95 (5): CP983_37460 [QEV71780.1]; CP983_12280 [QEV67374.1]; CP983_40970 [QEV72392.1]; CP983_40510 [QEV73587.1]; CP983_09295 [QEV73031.1]
GH97 (1): CP983_37465 [QEV71781.1]
GH105 (1): CP983_07755 [QEV66577.1]
GH109 (1): CP983_42030 [QEV72581.1]
GH114 (2): CP983_42005 [QEV73614.1]; CP983_32995 [QEV70973.1]
GH128 (1): CP983_10545 [QEV67071.1]
GH135 (2): CP983_31380 [QEV70696.1]; CP983_42000 [QEV72576.1]
GH146+GH146 (1): CP983_38185 [QEV71906.1]
GH154 (1): CP983_09460 [QEV66880.1]
GH171 (1): CP983_34465 [QEV71241.1]
GH176 (3): CP983_01005 [QEV65421.1]; CP983_29395 [QEV70346.1]; CP983_11460 [QEV73078.1]
GH178 (1): CP983_30505 [QEV70550.1]
GH184 (1): CP983_15065 [QEV73127.1]
GH193 (1): CP983_42155 [QEV72602.1]
GHnc (10): CP983_30415 [QEV70533.1]; CP983_37515 [QEV71790.1]; CP983_27740 [QEV70067.1]; CP983_33765 [QEV71115.1]; CP983_15490 [QEV67954.1]; CP983_30760 [QEV70590.1]; CP983_34060 [QEV71166.1]; CP983_32410 [QEV70868.1]; CP983_43265 [QEV72787.1]; CP983_16760 [QEV68167.1]
GHnc+CBM50 (4): CP983_25680 [QEV69702.1]; CP983_34055 [QEV71165.1]; CP983_25685 [QEV69703.1]; CP983_05000 [QEV72965.1]
GT1 (8): CP983_27930 [QEV70097.1]; CP983_04320 [QEV65976.1]; CP983_04290 [QEV65972.1]; CP983_04450 [QEV65984.1]; CP983_02830 [QEV72927.1]; CP983_02845 [QEV65728.1]; CP983_03635 [QEV65873.1]; CP983_09660 (MgT) [QEV66914.1]
GT2 (24): CP983_11130 [QEV67177.1]; CP983_26330 [QEV69814.1]; CP983_26005 [QEV69761.1]; CP983_16305 [QEV68094.1]; CP983_38990 [QEV72053.1]; CP983_15775 [QEV68005.1]; CP983_24855 [QEV69557.1]; CP983_26325 [QEV69813.1]; CP983_34250 [QEV71202.1]; CP983_05680 [QEV66200.1]; CP983_26320 [QEV69812.1]; CP983_26300 [QEV69808.1]; CP983_15765 [QEV68003.1]; CP983_36095 [QEV71539.1]; CP983_02895 [QEV65735.1]; CP983_22120 [QEV69093.1]; CP983_43530 [QEV73654.1]; CP983_19725 [QEV73216.1]; CP983_27105 [QEV69957.1]; CP983_03685 [QEV65883.1]; CP983_16325 [QEV68097.1]; CP983_28720 [QEV70234.1]; CP983_19885 [QEV68712.1]; CP983_00425 [QEV72864.1]
GT4 (21): CP983_11055 [QEV67162.1]; CP983_30495 [QEV70548.1]; CP983_35570 [QEV71438.1]; CP983_31615 [QEV70732.1]; CP983_14860 [QEV67838.1]; CP983_07380 [QEV72998.1]; CP983_11095 [QEV67170.1]; CP983_27755 [QEV70070.1]; CP983_07300 [QEV66496.1]; CP983_36155 [QEV71551.1]; CP983_39665 (MshA) [QEV72158.1]; CP983_41975 [QEV72571.1]; CP983_29795 [QEV70422.1]; CP983_31370 [QEV70694.1]; CP983_27780 [QEV70073.1]; CP983_02485 [QEV65666.1]; CP983_05670 [QEV66198.1]; CP983_23180 (MshA) [QEV69271.1]; CP983_04985 (GlgA) [QEV66079.1]; CP983_36150 [QEV71550.1]; CP983_33915 [QEV71139.1]
GT4+GT4 (1): CP983_07280 [QEV66492.1]
GT20 (1): CP983_23500 [QEV69329.1]
GT28 (2): CP983_31880 (MurG) [QEV70778.1]; CP983_00805 [QEV65381.1]
GT35 (1): CP983_13475 [QEV67588.1]
GT39 (1): CP983_25355 [QEV69643.1]
GT51 (6): CP983_20650 [QEV73244.1]; CP983_21625 [QEV73259.1]; CP983_19445 [QEV68634.1]; CP983_15425 [QEV67943.1]; CP983_30210 [QEV70495.1]; CP983_26815 [QEV69904.1]
GT81 (1): CP983_23505 [QEV69330.1]
GT87 (2): CP983_30345 [QEV70520.1]; CP983_40150 [QEV72245.1]
GT119 (4): CP983_31875 (FtsW) [QEV70777.1]; CP983_28545 (RodA) [QEV70206.1]; CP983_21360 [QEV68964.1]; CP983_14120 [QEV67708.1]
GT121 (2): CP983_24275 [QEV69461.1]; CP983_27770 [QEV73361.1]
GTnc (6): CP983_26070 [QEV69771.1]; CP983_34245 [QEV71201.1]; CP983_00420 [QEV65321.1]; CP983_06450 [QEV66344.1]; CP983_19195 [QEV68592.1]; CP983_07310 [QEV66498.1]
PL1 (3): CP983_42660 [QEV72691.1]; CP983_33260 [QEV71022.1]; CP983_33245 [QEV71019.1]
PL1+CE8 (1): CP983_22900 [QEV69221.1]
PL3 (2): CP983_33280 [QEV71026.1]; CP983_38250 [QEV71919.1]
PL4 (1): CP983_09470 [QEV66882.1]
PL8 (1): CP983_12950 [QEV67493.1]
PL11 (1): CP983_07840 [QEV66591.1]
PL12 (1): CP983_11080 [QEV67167.1]
PL26 (1): CP983_35500 [QEV71425.1]
PL38 (1): CP983_37475 [QEV71783.1]
PL42 (1): CP983_03380 [QEV65825.1]
PLnc (1): CP983_23190 [QEV69273.1]
CE1 (1): CP983_26420 [QEV69830.1]
CE1+CBM2 (1): CP983_38260 [QEV71920.1]
CE4 (3): CP983_20465 [QEV68805.1]; CP983_04760 [QEV66037.1]; CP983_09185 [QEV73027.1]
CE4+GT2 (2): CP983_18095 [QEV68406.1]; CP983_26450 [QEV69836.1]
CE7 (1): CP983_40200 [QEV72255.1]
CE8 (1): CP983_33265 [QEV71023.1]
CE9 (1): CP983_23475 (NagA) [QEV69324.1]
CE12 (2): CP983_09465 [QEV66881.1]; CP983_33255 [QEV71021.1]
CE14 (3): CP983_15795 (McA) [QEV68009.1]; CP983_00060 [QEV65266.1]; CP983_15125 (MshB) [QEV67888.1]
AA10 (3): CP983_27130 [QEV69961.1]; CP983_34180 [QEV71188.1]; CP983_09860 [QEV73045.1]
AA10+CBM2 (1): CP983_10480 [QEV67060.1]
CBM2 (2): CP983_09315 [QEV66855.1]; CP983_02640 [QEV72922.1]
CBM2+GH18 (2): CP983_13870 [QEV67663.1]; CP983_27285 [QEV69987.1]
CBM2+GH48 (1): CP983_07820 [QEV66588.1]
CBM2+GH5 (1): CP983_07815 [QEV66587.1]
CBM2+GH6 (1): CP983_07810 [QEV66586.1]
CBM4+GH9 (1): CP983_03065 [QEV65767.1]
CBM6 (1): CP983_07625 [QEV66552.1]
CBM6+CBM13 (1): CP983_00505 [QEV65336.1]
CBM6+CBM6 (1): CP983_39785 [QEV72178.1]
CBM6+GH99 (1): CP983_39790 [QEV73572.1]
CBM12 (1): CP983_04105 [QEV65955.1]
CBM13 (3): CP983_00510 [QEV65337.1]; CP983_41885 [QEV73611.1]; CP983_41845 [QEV73609.1]
CBM13+GH19 (1): CP983_06195 [QEV72984.1]
CBM13+GH55 (1): CP983_06190 [QEV72983.1]
CBM16+GH18 (3): CP983_15610 [QEV73136.1]; CP983_07065 [QEV66452.1]; CP983_12345 [QEV67385.1]
CBM32 (1): CP983_38690 [QEV71998.1]
CBM32+CBM32+CBM32+GH2 (1): CP983_42795 [QEV72712.1]
CBM32+CBM32+CBM32+GH87 (1): CP983_01140 [QEV65443.1]
CBM32+CBM32+GH16 (1): CP983_07485 [QEV66531.1]
CBM32+CBM32+GH55 (1): CP983_42745 [QEV72705.1]
CBM35 (3): CP983_23465 [QEV69322.1]; CP983_43130 [QEV72765.1]; CP983_07745 [QEV66575.1]
CBM42 (1): CP983_32980 [QEV70971.1]
CBM48+GH13 (6): CP983_13405 (GlgX) [QEV67575.1]; CP983_41150 (GlgX) [QEV72426.1]; CP983_13500 (GlgB) [QEV67593.1]; CP983_09760 (TreZ) [QEV66932.1]; CP983_09725 (GlgX) [QEV66926.1]; CP983_41120 (GlgB) [QEV72421.1]
CBM50 (2): CP983_00250 [QEV65292.1]; CP983_06365 [QEV66327.1]
CBM50+GHnc (1): CP983_17960 [QEV68380.1]
CBM61+GH53 (1): CP983_40085 [QEV72233.1]
CBM63 (1): CP983_20795 [QEV68864.1]
CBM67+GH78 (1): CP983_00770 [QEV72873.1]
CBMnc (5): CP983_03085 [QEV65770.1]; CP983_03035 [QEV65761.1]; CP983_36750 [QEV71658.1]; CP983_42845 [QEV72719.1]; CP983_25875 [QEV69736.1]
CBMnc+GH92 (1): CP983_10470 [QEV67058.1]

Name of this entry: Streptomyces chartreusis ATCC 14922.